One subsystem of AGORA2 Christensenella timonensis DSM 102800, a genome-scale metabolic model of Christensenella timonensis DSM 102800, version 2.01: 3 reactions and 2 genes.

- L-glutamate + 2-Oxo-3-hydroxy-4-phosphobutanoate <=> 2-Oxoglutarate + O-Phospho-4-hydroxy-L-threonine in the cytosol. O-Phospho-4-hydroxy-L-threonine:2-oxoglutarate aminotransferase (EC 2.6.1.52), encoded by BN6471_RS03920.
- Water + O-Phospho-4-hydroxy-L-threonine => 4-Hydroxy-L-threonine + hydrogenphosphate in the cytosol. 4-Hydroxy-L-threonine synthase (EC 4.2.3.1), encoded by BN6471_RS01485.
- ATP + Pyridoxal => ADP + proton + Pyridoxal 5-phosphate in the cytosol. Pyridoxal Kinase (EC 2.7.1.35), no gene assigned.

Genes: BN6471_RS01485, BN6471_RS03920

Subsystem: Vitamin B6 metabolism